Degradation of flavonoids - Phnomibacter ginsenosidimutans
KEGG pathway fls00946
Organism: Phnomibacter ginsenosidimutans (Prokaryotes > Bacteria > Bacteroidota > Phnomibacter)
Derived from the reference map by orthology, which does not show that the pathway is active here.
Only part of this genome's gene assignments is listed here.
Class: Metabolism > Biosynthesis of other secondary metabolites

## Reactions
Daidzin => Daidzein. Daidzin + H2O <=> Daidzein + beta-D-Glucose (R13051, EC 3.2.1.21). Catalysed by beta-glucosidase: GLV81_00470, bglX (GLV81_00830), GLV81_00880, GLV81_12630.
Genistin => Genistein. Genistin + H2O <=> Genistein + beta-D-Glucose (R13052, EC 3.2.1.21). Catalysed by beta-glucosidase: GLV81_00470, bglX, GLV81_00880, GLV81_12630.
Rutin => Isoquercitrin. Rutin + H2O <=> Isoquercitrin + beta-L-Rhamnose (R13063, EC 3.2.1.40). Catalysed by alpha-L-rhamnosidase: GLV81_02765, GLV81_12680, GLV81_12750, GLV81_12845.
Isoquercitrin => Quercetin. Isoquercitrin + H2O <=> Quercetin + beta-D-Glucose (R13065, EC 3.2.1.21). Catalysed by beta-glucosidase: GLV81_00470, bglX, GLV81_00880, GLV81_12630.
Naringin => Naringenin 7-O-beta-D-glucoside. Naringin + H2O <=> Naringenin 7-O-beta-D-glucoside + beta-L-Rhamnose (R13064, EC 3.2.1.40). Catalysed by alpha-L-rhamnosidase: GLV81_02765, GLV81_12680, GLV81_12750, GLV81_12845.
Naringenin 7-O-beta-D-glucoside => Naringenin. Naringenin 7-O-beta-D-glucoside + H2O <=> Naringenin + beta-D-Glucose (R13081, EC 3.2.1.21). Catalysed by beta-glucosidase: GLV81_00470, bglX, GLV81_00880, GLV81_12630.
